Oxidoreductases: acting on superoxide as acceptor (EC 1.15) in the metabolic network bigg_iJR904 of Escherichia coli (strain K12)

- Superoxide dismutase (SPODM): 2 superoxide + 2 H(+) => H2O2 + O2 [cytoplasm]. Genes: sodC or sodB or sodA. EC 1.15.1.1
